External stimuli response > pathogen > pattern-triggered immunity (PTI) network > bacterial elicitor response > protein kinase (BSK1)
Setaria italica, MapMan bin assignment (PLAZA 5.0)

Identifier: 26.9.1.1.2
Parent bin: External stimuli response > pathogen > pattern-triggered immunity (PTI) network > bacterial elicitor response

Genes assigned to this bin (2):
- Seita.9G551300
- Seita.9G339200
